C5-Branched dibasic acid metabolism - Liolophura japonica (common chiton)
KEGG pathway ljp00660
Organism: Liolophura japonica (common chiton) (Eukaryotes > Animals > other Protostomes > Mollusks)
Projected from a reference pathway through KEGG orthologs, so not all of it need apply to this organism.
Only part of this genome's gene assignments is listed here.
Class: Metabolism > Carbohydrate metabolism

## Reactions
  cis-Aconitate => Itaconate. cis-Aconitate <=> Itaconate + CO2 (R02243, EC 4.1.1.6). Catalysed by aconitate decarboxylase: 135471524.
  (3S)-Citramalyl-CoA <=> Pyruvate. (3S)-Citramalyl-CoA <=> Acetyl-CoA + Pyruvate (R00237, EC 4.1.3.25). Catalysed by (S)-citramalyl-CoA lyase: 135482393.
